A KEGG organism pathway
Organism: Brucella anthropi OAB (Prokaryotes > Bacteria > Alphaproteobacteria > Brucella)
The steps and any description are KEGG's general ones. This genome's genes are matched to them by orthology.

Reaction sequence 1 (genes listed for only part of it):
1. D-Erythrose 4-phosphate <=> 4-Phospho-D-erythronate. Reaction R01825. No gene is listed for this step.
2. 4-Phospho-D-erythronate <=> 2-Oxo-3-hydroxy-4-phosphobutanoate. Reaction R04210. No gene is listed for this step.
3. 2-Oxo-3-hydroxy-4-phosphobutanoate <=> O-Phospho-4-hydroxy-L-threonine. O-Phospho-4-hydroxy-L-threonine + 2-Oxoglutarate <=> 2-Oxo-3-hydroxy-4-phosphobutanoate + L-Glutamate (R05085, EC 2.6.1.52). Catalysed by phosphoserine aminotransferase: DR92_781.
4. O-Phospho-4-hydroxy-L-threonine => 2-Amino-3-oxo-4-phosphonooxybutyrate. O-Phospho-4-hydroxy-L-threonine + NAD+ <=> 2-Amino-3-oxo-4-phosphonooxybutyrate + NADH + H+ (R05681, EC 1.1.1.262). Catalysed by 4-hydroxythreonine-4-phosphate dehydrogenase: pdxA (DR92_2082), DR92_3406.
5. 2-Amino-3-oxo-4-phosphonooxybutyrate => 3-Amino-2-oxopropyl phosphate. 2-Amino-3-oxo-4-phosphonooxybutyrate <=> 3-Amino-2-oxopropyl phosphate + CO2 (R07406, EC 1.1.1.262). Catalysed by 4-hydroxythreonine-4-phosphate dehydrogenase: pdxA, DR92_3406.
6. 3-Amino-2-oxopropyl phosphate => Pyridoxine phosphate. 3-Amino-2-oxopropyl phosphate + 1-Deoxy-D-xylulose 5-phosphate <=> Pyridoxine phosphate + Orthophosphate + 2 H2O (R05838, EC 2.6.99.2). Catalysed by pyridoxine 5-phosphate synthase: pdxJ (DR92_1296).
7. Pyridoxine phosphate => Pyridoxal phosphate. Pyridoxine phosphate + Oxygen <=> Hydrogen peroxide + Pyridoxal phosphate (R00278, EC 1.4.3.5). Catalysed by pyridoxamine 5'-phosphate oxidase: pdxH (DR92_2410).

Further reactions:
- O-Phospho-4-hydroxy-L-threonine => 4-Hydroxy-L-threonine. O-Phospho-4-hydroxy-L-threonine + H2O <=> 4-Hydroxy-L-threonine + Orthophosphate (R05086, EC 4.2.3.1). Catalysed by threonine synthase: DR92_2275, thrC (DR92_2342).
- Pyridoxal => Pyridoxal phosphate. ATP + Pyridoxal <=> ADP + Pyridoxal phosphate (R00174, EC 2.7.1.35). Catalysed by pyridoxine kinase: DR92_4115, DR92_622.
- Pyridoxine <=> Pyridoxal. Pyridoxine + Oxygen <=> Pyridoxal + Hydrogen peroxide (R01711, EC 1.4.3.5). Catalysed by pyridoxamine 5'-phosphate oxidase: pdxH.
- Pyridoxine => Pyridoxine phosphate. ATP + Pyridoxine <=> ADP + Pyridoxine phosphate (R01909, EC 2.7.1.35). Catalysed by pyridoxine kinase: DR92_4115, DR92_622.
- Pyridoxamine phosphate => Pyridoxal phosphate. Pyridoxamine phosphate + H2O + Oxygen <=> Pyridoxal phosphate + Ammonia + Hydrogen peroxide (R00277, EC 1.4.3.5). Catalysed by pyridoxamine 5'-phosphate oxidase: pdxH.
- Pyridoxamine <=> Pyridoxal. Pyridoxamine + H2O + Oxygen <=> Pyridoxal + Ammonia + Hydrogen peroxide (R01710, EC 1.4.3.5). Catalysed by pyridoxamine 5'-phosphate oxidase: pdxH.
- Pyridoxamine => Pyridoxamine phosphate. ATP + Pyridoxamine <=> ADP + Pyridoxamine phosphate (R02493, EC 2.7.1.35). Catalysed by pyridoxine kinase: DR92_4115, DR92_622.

This pathway is Vitamin B6 metabolism - Brucella anthropi OAB.
KEGG pathway oah00750
Class: Metabolism > Metabolism of cofactors and vitamins
